Inorganic Ion Transport and Metabolism in Corynebacterium urealyticum DSM 7109
Subsystem of EMBL GEMs Corynebacterium urealyticum DSM 7109, a genome-scale metabolic model of Corynebacterium urealyticum DSM 7109. It holds 24 reactions and 7 genes.
The model file names no subsystems; reactions are grouped by the subsystem or pathway that their identifiers have in BiGG, VMH, KEGG or MetaCyc, so a group may be only a fragment of its pathway.

- ATP [cytosol] + H2O [cytosol] + Hg2+ [cytosol] -> ADP [cytosol] + H+ [cytosol] + Phosphate [cytosol] + Hg2+ [periplasm]. Mercury (Hg+2) ABC transporter (periplasm), encoded by CKV82_RS00315.
- ATP [cytosol] + H2O [cytosol] + Magnesium [periplasm] -> ADP [cytosol] + H+ [cytosol] + Magnesium [cytosol] + Phosphate [cytosol]. Magnesium (Mg+2) ABC transporter (ubtake, periplasm) (EC 3.6.3.2), encoded by mgtE or CKV82_RS03645.
- Mn2+ [cytosol] + H+ [periplasm] -> H+ [cytosol] + Mn2+ [periplasm]. Manganese (Mn+2) transport out via proton antiport (periplasm), encoded by CKV82_RS00920.
- Ammonium [periplasm] <-> Ammonium [cytosol]. Ammonia reversible transport (periplasm), encoded by WP_012360044.1 (can also be spontaneous).
- H+ [periplasm] + Phosphate [periplasm] <-> H+ [cytosol] + Phosphate [cytosol]. Phosphate reversible transport via symport (periplasm), no gene assigned.
- ATP [cytosol] + H2O [cytosol] + Salmochelin-S4-Fe-III [periplasm] -> ADP [cytosol] + H+ [cytosol] + Phosphate [cytosol] + Salmochelin-S4-Fe-III [cytosol]. Salmochelin S4 Fe III transport via ABC system periplasm, no gene assigned.
- Reduced FMN + 2 Salmochelin-S4-Fe-III -> 2 Fe2+ + FMN + 2 H+ + 2 Salmochelin-S4 in the cytosol. Salmochelin S4 Fe III reduction Fe III unloading, no gene assigned.
- H+ [periplasm] + Salmochelin-S4 [periplasm] -> H+ [cytosol] + Salmochelin-S4 [extracellular space]. Salmochelin S4 transport secretion periplasm, no gene assigned.
- ATP [cytosol] + Cadmium [cytosol] + H2O [cytosol] -> ADP [cytosol] + H+ [cytosol] + Phosphate [cytosol] + Cadmium [periplasm]. Cadmium (Cd+2) ABC transporter (periplasm) (EC 3.6.3.46), encoded by CKV82_RS00315.
- Cadmium [periplasm] -> Cadmium [cytosol]. Cadmium (+2) transport in via permease (no H+), no gene assigned.
- Cadmium [cytosol] + H+ [periplasm] -> H+ [cytosol] + Cadmium [periplasm]. Cadmium (Cd+2) transport out via proton antiport (periplasm), encoded by CKV82_RS00920.
- ATP [cytosol] + Co2+ [cytosol] + H2O [cytosol] -> ADP [cytosol] + H+ [cytosol] + Phosphate [cytosol] + Co2+ [periplasm]. Cobalt (Co+2) ABC transporter (periplasm), encoded by CKV82_RS00315.
- Co2+ [periplasm] -> Co2+ [cytosol]. Cobalt transport in via permease (no H+), no gene assigned.
- Co2+ [cytosol] + H+ [periplasm] -> H+ [cytosol] + Co2+ [periplasm]. Cobalt (Co+2) transport out via proton antiport (periplasm), encoded by CKV82_RS00920.
- ATP [cytosol] + Cu2+ [cytosol] + H2O [cytosol] -> ADP [cytosol] + H+ [cytosol] + Phosphate [cytosol] + Cu2+ [periplasm]. Copper (Cu+2) ABC transporter (periplasm) (EC 3.6.3.4), encoded by CKV82_RS00315.
- Cu2+ [periplasm] -> Cu2+ [cytosol]. Copper transport in via permease (no H+), no gene assigned.
- H+ [periplasm] + Potassium [periplasm] -> H+ [cytosol] + Potassium [cytosol]. Potassium transport in via proton symport (periplasm), encoded by CKV82_RS09965.
- Potassium [cytosol] + H+ [periplasm] -> H+ [cytosol] + Potassium [periplasm]. Potassium transport out via proton antiport (periplasm), encoded by CKV82_RS09965 or CKV82_RS02585.
- ATP [cytosol] + H2O [cytosol] + Nickel [cytosol] -> ADP [cytosol] + H+ [cytosol] + Phosphate [cytosol] + Nickel [periplasm]. Nickle (Ni+2) ABC transporter (periplasm) (EC 3.6.3.24), encoded by CKV82_RS00315.
- Nickel [periplasm] -> Nickel [cytosol]. Nickel (+2) transport in via permease (no H+), no gene assigned.
- Nickel [cytosol] + H+ [periplasm] -> H+ [cytosol] + Nickel [periplasm]. Nickle (Ni+2) transport out via proton antiport (periplasm), encoded by CKV82_RS00920.
- ATP [cytosol] + H2O [cytosol] + Zinc [cytosol] -> ADP [cytosol] + H+ [cytosol] + Phosphate [cytosol] + Zinc [periplasm]. Zinc (Zn+2) ABC transporter, efflux (periplasm) (EC 3.6.3.5), encoded by CKV82_RS00315.
- Zinc [periplasm] -> Zinc [cytosol]. Zinc transport in via permease (no H+), no gene assigned.
- Zinc [cytosol] + H+ [periplasm] -> H+ [cytosol] + Zinc [periplasm]. Zinc (Zn+2) transport out via proton antiport (periplasm), encoded by CKV82_RS00920.